One subsystem of Kluyveromyces_marxianus (Yeast-Species-GEMs, models), a genome-scale metabolic model of Kluyveromyces marxianus: 192 reactions and 19 genes (part 2 of 2).

103. PI 3,5-P2 phosphatase (1-16:1, 2-16:1), cell envelope, EC 3.1.3.-, 3.1.3.36
   H2O + 1-phosphatidyl-1D-myo-inositol 3,5-bisphosphate (1-16:1, 2-16:1) → phosphate + 1-phosphatidyl-1D-myo-inositol 3-phosphate (1-16:1, 2-16:1)  (cell envelope)
   Genes: INP52 [W0TEM2_KLUMD] or INP53 [YOR109W]

104. PI 3-P phosphatase (1-16:1, 2-16:1), cell envelope, EC 3.1.3.-, 3.1.3.36
   H2O + 1-phosphatidyl-1D-myo-inositol 3-phosphate (1-16:1, 2-16:1) → 1-phosphatidyl-1D-myo-inositol (1-16:1, 2-16:1) + phosphate  (cell envelope)
   Genes: INP52 [W0TEM2_KLUMD] or INP53 [YOR109W]

105. phosphatidylinositol 4-kinase (1-16:1, 2-16:1), cell envelope, EC 2.7.1.67
   ATP + 1-phosphatidyl-1D-myo-inositol (1-16:1, 2-16:1) → H+ + ADP + 1-phosphatidyl-1D-myo-inositol 4-phosphate (1-16:1, 2-16:1)  (cell envelope)
   Genes: LSB6 [W0T7R3_KLUMD] or STT4 [W0TBX3_KLUMD]

106. PI 4-P 5-kinase (1-16:1, 2-16:1), cell envelope, EC 2.7.1.68
   ATP + 1-phosphatidyl-1D-myo-inositol 4-phosphate (1-16:1, 2-16:1) → H+ + ADP + 1-phosphatidyl-1D-myo-inositol 4,5-bisphosphate (1-16:1, 2-16:1)  (cell envelope)
   Genes: MSS4 [W0TCL8_KLUMD]

107. PI 4,5-P2 phosphatase (1-16:1, 2-16:1), cell envelope, EC 3.1.3.-, 3.1.3.36
   1-phosphatidyl-1D-myo-inositol 4,5-bisphosphate (1-16:1, 2-16:1) + H2O → 1-phosphatidyl-1D-myo-inositol 4-phosphate (1-16:1, 2-16:1) + phosphate  (cell envelope)
   Genes: INP51 [YIL002C] or INP52 [W0TEM2_KLUMD] or INP53 [YOR109W]

108. PI 4-P phosphatase (1-16:1, 2-16:1), cell envelope, EC 3.1.3.-, 3.1.3.36
   1-phosphatidyl-1D-myo-inositol 4-phosphate (1-16:1, 2-16:1) + H2O → 1-phosphatidyl-1D-myo-inositol (1-16:1, 2-16:1) + phosphate  (cell envelope)
   Genes: INP52 [W0TEM2_KLUMD] or INP53 [YOR109W]

109. PI 3,5-P2 phosphatase (1-18:0, 2-16:1), cell envelope, EC 3.1.3.-, 3.1.3.36
   H2O + 1-phosphatidyl-1D-myo-inositol 3,5-bisphosphate (1-18:0, 2-16:1) → phosphate + 1-phosphatidyl-1D-myo-inositol 3-phosphate (1-18:0, 2-16:1)  (cell envelope)
   Genes: INP52 [W0TEM2_KLUMD] or INP53 [YOR109W]

110. PI 3-P phosphatase (1-18:0, 2-16:1), cell envelope, EC 3.1.3.-, 3.1.3.36
   H2O + 1-phosphatidyl-1D-myo-inositol 3-phosphate (1-18:0, 2-16:1) → 1-phosphatidyl-1D-myo-inositol (1-18:0, 2-16:1) + phosphate  (cell envelope)
   Genes: INP52 [W0TEM2_KLUMD] or INP53 [YOR109W]

111. phosphatidylinositol 4-kinase (1-18:0, 2-16:1), cell envelope, EC 2.7.1.67
   ATP + 1-phosphatidyl-1D-myo-inositol (1-18:0, 2-16:1) → H+ + ADP + 1-phosphatidyl-1D-myo-inositol 4-phosphate (1-18:0, 2-16:1)  (cell envelope)
   Genes: LSB6 [W0T7R3_KLUMD] or STT4 [W0TBX3_KLUMD]

112. PI 4-P 5-kinase (1-18:0, 2-16:1), cell envelope, EC 2.7.1.68
   ATP + 1-phosphatidyl-1D-myo-inositol 4-phosphate (1-18:0, 2-16:1) → H+ + ADP + 1-phosphatidyl-1D-myo-inositol 4,5-bisphosphate (1-18:0, 2-16:1)  (cell envelope)
   Genes: MSS4 [W0TCL8_KLUMD]

113. PI 4,5-P2 phosphatase (1-18:0, 2-16:1), cell envelope, EC 3.1.3.-, 3.1.3.36
   1-phosphatidyl-1D-myo-inositol 4,5-bisphosphate (1-18:0, 2-16:1) + H2O → 1-phosphatidyl-1D-myo-inositol 4-phosphate (1-18:0, 2-16:1) + phosphate  (cell envelope)
   Genes: INP51 [YIL002C] or INP52 [W0TEM2_KLUMD] or INP53 [YOR109W]

114. PI 4-P phosphatase (1-18:0, 2-16:1), cell envelope, EC 3.1.3.-, 3.1.3.36
   1-phosphatidyl-1D-myo-inositol 4-phosphate (1-18:0, 2-16:1) + H2O → 1-phosphatidyl-1D-myo-inositol (1-18:0, 2-16:1) + phosphate  (cell envelope)
   Genes: INP52 [W0TEM2_KLUMD] or INP53 [YOR109W]

115. PI 3,5-P2 phosphatase (1-18:1, 2-16:1), cell envelope, EC 3.1.3.-, 3.1.3.36
   H2O + 1-phosphatidyl-1D-myo-inositol 3,5-bisphosphate (1-18:1, 2-16:1) → phosphate + 1-phosphatidyl-1D-myo-inositol 3-phosphate (1-18:1, 2-16:1)  (cell envelope)
   Genes: INP52 [W0TEM2_KLUMD] or INP53 [YOR109W]

116. PI 3-P phosphatase (1-18:1, 2-16:1), cell envelope, EC 3.1.3.-, 3.1.3.36
   H2O + 1-phosphatidyl-1D-myo-inositol 3-phosphate (1-18:1, 2-16:1) → 1-phosphatidyl-1D-myo-inositol (1-18:1, 2-16:1) + phosphate  (cell envelope)
   Genes: INP52 [W0TEM2_KLUMD] or INP53 [YOR109W]

117. phosphatidylinositol 4-kinase (1-18:1, 2-16:1), cell envelope, EC 2.7.1.67
   ATP + 1-phosphatidyl-1D-myo-inositol (1-18:1, 2-16:1) → H+ + ADP + 1-phosphatidyl-1D-myo-inositol 4-phosphate (1-18:1, 2-16:1)  (cell envelope)
   Genes: LSB6 [W0T7R3_KLUMD] or STT4 [W0TBX3_KLUMD]

118. PI 4-P 5-kinase (1-18:1, 2-16:1), cell envelope, EC 2.7.1.68
   ATP + 1-phosphatidyl-1D-myo-inositol 4-phosphate (1-18:1, 2-16:1) → H+ + ADP + 1-phosphatidyl-1D-myo-inositol 4,5-bisphosphate (1-18:1, 2-16:1)  (cell envelope)
   Genes: MSS4 [W0TCL8_KLUMD]

119. PI 4,5-P2 phosphatase (1-18:1, 2-16:1), cell envelope, EC 3.1.3.-, 3.1.3.36
   1-phosphatidyl-1D-myo-inositol 4,5-bisphosphate (1-18:1, 2-16:1) + H2O → 1-phosphatidyl-1D-myo-inositol 4-phosphate (1-18:1, 2-16:1) + phosphate  (cell envelope)
   Genes: INP51 [YIL002C] or INP52 [W0TEM2_KLUMD] or INP53 [YOR109W]

120. PI 4-P phosphatase (1-18:1, 2-16:1), cell envelope, EC 3.1.3.-, 3.1.3.36
   1-phosphatidyl-1D-myo-inositol 4-phosphate (1-18:1, 2-16:1) + H2O → 1-phosphatidyl-1D-myo-inositol (1-18:1, 2-16:1) + phosphate  (cell envelope)
   Genes: INP52 [W0TEM2_KLUMD] or INP53 [YOR109W]

121. PI 3,5-P2 phosphatase (1-16:0, 2-18:1), cell envelope, EC 3.1.3.-, 3.1.3.36
   H2O + 1-phosphatidyl-1D-myo-inositol 3,5-bisphosphate (1-16:0, 2-18:1) → phosphate + 1-phosphatidyl-1D-myo-inositol 3-phosphate (1-16:0, 2-18:1)  (cell envelope)
   Genes: INP52 [W0TEM2_KLUMD] or INP53 [YOR109W]

122. PI 3-P phosphatase (1-16:0, 2-18:1), cell envelope, EC 3.1.3.-, 3.1.3.36
   H2O + 1-phosphatidyl-1D-myo-inositol 3-phosphate (1-16:0, 2-18:1) → 1-phosphatidyl-1D-myo-inositol (1-16:0, 2-18:1) + phosphate  (cell envelope)
   Genes: INP52 [W0TEM2_KLUMD] or INP53 [YOR109W]

123. phosphatidylinositol 4-kinase (1-16:0, 2-18:1), cell envelope, EC 2.7.1.67
   ATP + 1-phosphatidyl-1D-myo-inositol (1-16:0, 2-18:1) → H+ + ADP + 1-phosphatidyl-1D-myo-inositol 4-phosphate (1-16:0, 2-18:1)  (cell envelope)
   Genes: LSB6 [W0T7R3_KLUMD] or STT4 [W0TBX3_KLUMD]

124. PI 4-P 5-kinase (1-16:0, 2-18:1), cell envelope, EC 2.7.1.68
   ATP + 1-phosphatidyl-1D-myo-inositol 4-phosphate (1-16:0, 2-18:1) → H+ + ADP + 1-phosphatidyl-1D-myo-inositol 4,5-bisphosphate (1-16:0, 2-18:1)  (cell envelope)
   Genes: MSS4 [W0TCL8_KLUMD]

125. PI 4,5-P2 phosphatase (1-16:0, 2-18:1), cell envelope, EC 3.1.3.-, 3.1.3.36
   1-phosphatidyl-1D-myo-inositol 4,5-bisphosphate (1-16:0, 2-18:1) + H2O → 1-phosphatidyl-1D-myo-inositol 4-phosphate (1-16:0, 2-18:1) + phosphate  (cell envelope)
   Genes: INP51 [YIL002C] or INP52 [W0TEM2_KLUMD] or INP53 [YOR109W]

126. PI 4-P phosphatase (1-16:0, 2-18:1), cell envelope, EC 3.1.3.-, 3.1.3.36
   1-phosphatidyl-1D-myo-inositol 4-phosphate (1-16:0, 2-18:1) + H2O → 1-phosphatidyl-1D-myo-inositol (1-16:0, 2-18:1) + phosphate  (cell envelope)
   Genes: INP52 [W0TEM2_KLUMD] or INP53 [YOR109W]

127. PI 3,5-P2 phosphatase (1-16:1, 2-18:1), cell envelope, EC 3.1.3.-, 3.1.3.36
   H2O + 1-phosphatidyl-1D-myo-inositol 3,5-bisphosphate (1-16:1, 2-18:1) → phosphate + 1-phosphatidyl-1D-myo-inositol 3-phosphate (1-16:1, 2-18:1)  (cell envelope)
   Genes: INP52 [W0TEM2_KLUMD] or INP53 [YOR109W]

128. PI 3-P phosphatase (1-16:1, 2-18:1), cell envelope, EC 3.1.3.-, 3.1.3.36
   H2O + 1-phosphatidyl-1D-myo-inositol 3-phosphate (1-16:1, 2-18:1) → 1-phosphatidyl-1D-myo-inositol (1-16:1, 2-18:1) + phosphate  (cell envelope)
   Genes: INP52 [W0TEM2_KLUMD] or INP53 [YOR109W]

129. phosphatidylinositol 4-kinase (1-16:1, 2-18:1), cell envelope, EC 2.7.1.67
   ATP + 1-phosphatidyl-1D-myo-inositol (1-16:1, 2-18:1) → H+ + ADP + 1-phosphatidyl-1D-myo-inositol 4-phosphate (1-16:1, 2-18:1)  (cell envelope)
   Genes: LSB6 [W0T7R3_KLUMD] or STT4 [W0TBX3_KLUMD]

130. PI 4-P 5-kinase (1-16:1, 2-18:1), cell envelope, EC 2.7.1.68
   ATP + 1-phosphatidyl-1D-myo-inositol 4-phosphate (1-16:1, 2-18:1) → H+ + ADP + 1-phosphatidyl-1D-myo-inositol 4,5-bisphosphate (1-16:1, 2-18:1)  (cell envelope)
   Genes: MSS4 [W0TCL8_KLUMD]

131. PI 4,5-P2 phosphatase (1-16:1, 2-18:1), cell envelope, EC 3.1.3.-, 3.1.3.36
   1-phosphatidyl-1D-myo-inositol 4,5-bisphosphate (1-16:1, 2-18:1) + H2O → 1-phosphatidyl-1D-myo-inositol 4-phosphate (1-16:1, 2-18:1) + phosphate  (cell envelope)
   Genes: INP51 [YIL002C] or INP52 [W0TEM2_KLUMD] or INP53 [YOR109W]

132. PI 4-P phosphatase (1-16:1, 2-18:1), cell envelope, EC 3.1.3.-, 3.1.3.36
   1-phosphatidyl-1D-myo-inositol 4-phosphate (1-16:1, 2-18:1) + H2O → 1-phosphatidyl-1D-myo-inositol (1-16:1, 2-18:1) + phosphate  (cell envelope)
   Genes: INP52 [W0TEM2_KLUMD] or INP53 [YOR109W]

133. PI 3,5-P2 phosphatase (1-18:0, 2-18:1), cell envelope, EC 3.1.3.-, 3.1.3.36
   H2O + 1-phosphatidyl-1D-myo-inositol 3,5-bisphosphate (1-18:0, 2-18:1) → phosphate + 1-phosphatidyl-1D-myo-inositol 3-phosphate (1-18:0, 2-18:1)  (cell envelope)
   Genes: INP52 [W0TEM2_KLUMD] or INP53 [YOR109W]

134. PI 3-P phosphatase (1-18:0, 2-18:1), cell envelope, EC 3.1.3.-, 3.1.3.36
   H2O + 1-phosphatidyl-1D-myo-inositol 3-phosphate (1-18:0, 2-18:1) → 1-phosphatidyl-1D-myo-inositol (1-18:0, 2-18:1) + phosphate  (cell envelope)
   Genes: INP52 [W0TEM2_KLUMD] or INP53 [YOR109W]

135. phosphatidylinositol 4-kinase (1-18:0, 2-18:1), cell envelope, EC 2.7.1.67
   ATP + 1-phosphatidyl-1D-myo-inositol (1-18:0, 2-18:1) → H+ + ADP + 1-phosphatidyl-1D-myo-inositol 4-phosphate (1-18:0, 2-18:1)  (cell envelope)
   Genes: LSB6 [W0T7R3_KLUMD] or STT4 [W0TBX3_KLUMD]

136. PI 4-P 5-kinase (1-18:0, 2-18:1), cell envelope, EC 2.7.1.68
   ATP + 1-phosphatidyl-1D-myo-inositol 4-phosphate (1-18:0, 2-18:1) → H+ + ADP + 1-phosphatidyl-1D-myo-inositol 4,5-bisphosphate (1-18:0, 2-18:1)  (cell envelope)
   Genes: MSS4 [W0TCL8_KLUMD]

137. PI 4,5-P2 phosphatase (1-18:0, 2-18:1), cell envelope, EC 3.1.3.-, 3.1.3.36
   1-phosphatidyl-1D-myo-inositol 4,5-bisphosphate (1-18:0, 2-18:1) + H2O → 1-phosphatidyl-1D-myo-inositol 4-phosphate (1-18:0, 2-18:1) + phosphate  (cell envelope)
   Genes: INP51 [YIL002C] or INP52 [W0TEM2_KLUMD] or INP53 [YOR109W]

138. PI 4-P phosphatase (1-18:0, 2-18:1), cell envelope, EC 3.1.3.-, 3.1.3.36
   1-phosphatidyl-1D-myo-inositol 4-phosphate (1-18:0, 2-18:1) + H2O → 1-phosphatidyl-1D-myo-inositol (1-18:0, 2-18:1) + phosphate  (cell envelope)
   Genes: INP52 [W0TEM2_KLUMD] or INP53 [YOR109W]

139. PI 3,5-P2 phosphatase (1-18:1, 2-18:1), cell envelope, EC 3.1.3.-, 3.1.3.36
   H2O + 1-phosphatidyl-1D-myo-inositol 3,5-bisphosphate (1-18:1, 2-18:1) → phosphate + 1-phosphatidyl-1D-myo-inositol 3-phosphate (1-18:1, 2-18:1)  (cell envelope)
   Genes: INP52 [W0TEM2_KLUMD] or INP53 [YOR109W]

140. PI 3-P phosphatase (1-18:1, 2-18:1), cell envelope, EC 3.1.3.-, 3.1.3.36
   H2O + 1-phosphatidyl-1D-myo-inositol 3-phosphate (1-18:1, 2-18:1) → 1-phosphatidyl-1D-myo-inositol (1-18:1, 2-18:1) + phosphate  (cell envelope)
   Genes: INP52 [W0TEM2_KLUMD] or INP53 [YOR109W]

141. phosphatidylinositol 4-kinase (1-18:1, 2-18:1), cell envelope, EC 2.7.1.67
   ATP + 1-phosphatidyl-1D-myo-inositol (1-18:1, 2-18:1) → H+ + ADP + 1-phosphatidyl-1D-myo-inositol 4-phosphate (1-18:1, 2-18:1)  (cell envelope)
   Genes: LSB6 [W0T7R3_KLUMD] or STT4 [W0TBX3_KLUMD]

142. PI 4-P 5-kinase (1-18:1, 2-18:1), cell envelope, EC 2.7.1.68
   ATP + 1-phosphatidyl-1D-myo-inositol 4-phosphate (1-18:1, 2-18:1) → H+ + ADP + 1-phosphatidyl-1D-myo-inositol 4,5-bisphosphate (1-18:1, 2-18:1)  (cell envelope)
   Genes: MSS4 [W0TCL8_KLUMD]

143. PI 4,5-P2 phosphatase (1-18:1, 2-18:1), cell envelope, EC 3.1.3.-, 3.1.3.36
   1-phosphatidyl-1D-myo-inositol 4,5-bisphosphate (1-18:1, 2-18:1) + H2O → 1-phosphatidyl-1D-myo-inositol 4-phosphate (1-18:1, 2-18:1) + phosphate  (cell envelope)
   Genes: INP51 [YIL002C] or INP52 [W0TEM2_KLUMD] or INP53 [YOR109W]

144. PI 4-P phosphatase (1-18:1, 2-18:1), cell envelope, EC 3.1.3.-, 3.1.3.36
   1-phosphatidyl-1D-myo-inositol 4-phosphate (1-18:1, 2-18:1) + H2O → 1-phosphatidyl-1D-myo-inositol (1-18:1, 2-18:1) + phosphate  (cell envelope)
   Genes: INP52 [W0TEM2_KLUMD] or INP53 [YOR109W]

145. PI 3,5-P2 phosphatase (1-16:0, 2-16:1), cytoplasm, EC 3.1.3.-, 3.1.3.36
   H2O + 1-phosphatidyl-1D-myo-inositol 3,5-bisphosphate (1-16:0, 2-16:1) → phosphate + 1-phosphatidyl-1D-myo-inositol 3-phosphate (1-16:0, 2-16:1)  (cytoplasm)
   Genes: INP52 [W0TEM2_KLUMD] or INP53 [YOR109W]

146. PI 3-P phosphatase (1-16:0, 2-16:1), cytoplasm, EC 3.1.3.-, 3.1.3.36, 3.1.3.64
   H2O + 1-phosphatidyl-1D-myo-inositol 3-phosphate (1-16:0, 2-16:1) → phosphate + 1-phosphatidyl-1D-myo-inositol (1-16:0, 2-16:1)  (cytoplasm)
   Genes: YMR1 [W0TF20_KLUMD] or INP52 [W0TEM2_KLUMD] or INP53 [YOR109W]

147. PI 3,5-P2 phosphatase (1-16:1, 2-16:1), cytoplasm, EC 3.1.3.-, 3.1.3.36
   H2O + 1-phosphatidyl-1D-myo-inositol 3,5-bisphosphate (1-16:1, 2-16:1) → phosphate + 1-phosphatidyl-1D-myo-inositol 3-phosphate (1-16:1, 2-16:1)  (cytoplasm)
   Genes: INP52 [W0TEM2_KLUMD] or INP53 [YOR109W]

148. PI 3-P phosphatase (1-16:1, 2-16:1), cytoplasm, EC 3.1.3.-, 3.1.3.36, 3.1.3.64
   H2O + 1-phosphatidyl-1D-myo-inositol 3-phosphate (1-16:1, 2-16:1) → phosphate + 1-phosphatidyl-1D-myo-inositol (1-16:1, 2-16:1)  (cytoplasm)
   Genes: YMR1 [W0TF20_KLUMD] or INP52 [W0TEM2_KLUMD] or INP53 [YOR109W]

149. PI 3,5-P2 phosphatase (1-18:0, 2-16:1), cytoplasm, EC 3.1.3.-, 3.1.3.36
   H2O + 1-phosphatidyl-1D-myo-inositol 3,5-bisphosphate (1-18:0, 2-16:1) → phosphate + 1-phosphatidyl-1D-myo-inositol 3-phosphate (1-18:0, 2-16:1)  (cytoplasm)
   Genes: INP52 [W0TEM2_KLUMD] or INP53 [YOR109W]

150. PI 3-P phosphatase (1-18:0, 2-16:1), cytoplasm, EC 3.1.3.-, 3.1.3.36, 3.1.3.64
   H2O + 1-phosphatidyl-1D-myo-inositol 3-phosphate (1-18:0, 2-16:1) → phosphate + 1-phosphatidyl-1D-myo-inositol (1-18:0, 2-16:1)  (cytoplasm)
   Genes: YMR1 [W0TF20_KLUMD] or INP52 [W0TEM2_KLUMD] or INP53 [YOR109W]

151. PI 3,5-P2 phosphatase (1-18:1, 2-16:1), cytoplasm, EC 3.1.3.-, 3.1.3.36
   H2O + 1-phosphatidyl-1D-myo-inositol 3,5-bisphosphate (1-18:1, 2-16:1) → phosphate + 1-phosphatidyl-1D-myo-inositol 3-phosphate (1-18:1, 2-16:1)  (cytoplasm)
   Genes: INP52 [W0TEM2_KLUMD] or INP53 [YOR109W]

152. PI 3-P phosphatase (1-18:1, 2-16:1), cytoplasm, EC 3.1.3.-, 3.1.3.36, 3.1.3.64
   H2O + 1-phosphatidyl-1D-myo-inositol 3-phosphate (1-18:1, 2-16:1) → phosphate + 1-phosphatidyl-1D-myo-inositol (1-18:1, 2-16:1)  (cytoplasm)
   Genes: YMR1 [W0TF20_KLUMD] or INP52 [W0TEM2_KLUMD] or INP53 [YOR109W]

153. PI 3,5-P2 phosphatase (1-16:0, 2-18:1), cytoplasm, EC 3.1.3.-, 3.1.3.36
   H2O + 1-phosphatidyl-1D-myo-inositol 3,5-bisphosphate (1-16:0, 2-18:1) → phosphate + 1-phosphatidyl-1D-myo-inositol 3-phosphate (1-16:0, 2-18:1)  (cytoplasm)
   Genes: INP52 [W0TEM2_KLUMD] or INP53 [YOR109W]

154. PI 3-P phosphatase (1-16:0, 2-18:1), cytoplasm, EC 3.1.3.-, 3.1.3.36, 3.1.3.64
   H2O + 1-phosphatidyl-1D-myo-inositol 3-phosphate (1-16:0, 2-18:1) → phosphate + 1-phosphatidyl-1D-myo-inositol (1-16:0, 2-18:1)  (cytoplasm)
   Genes: YMR1 [W0TF20_KLUMD] or INP52 [W0TEM2_KLUMD] or INP53 [YOR109W]

155. PI 3,5-P2 phosphatase (1-16:1, 2-18:1), cytoplasm, EC 3.1.3.-, 3.1.3.36
   H2O + 1-phosphatidyl-1D-myo-inositol 3,5-bisphosphate (1-16:1, 2-18:1) → phosphate + 1-phosphatidyl-1D-myo-inositol 3-phosphate (1-16:1, 2-18:1)  (cytoplasm)
   Genes: INP52 [W0TEM2_KLUMD] or INP53 [YOR109W]

156. PI 3-P phosphatase (1-16:1, 2-18:1), cytoplasm, EC 3.1.3.-, 3.1.3.36, 3.1.3.64
   H2O + 1-phosphatidyl-1D-myo-inositol 3-phosphate (1-16:1, 2-18:1) → phosphate + 1-phosphatidyl-1D-myo-inositol (1-16:1, 2-18:1)  (cytoplasm)
   Genes: YMR1 [W0TF20_KLUMD] or INP52 [W0TEM2_KLUMD] or INP53 [YOR109W]

157. PI 3,5-P2 phosphatase (1-18:0, 2-18:1), cytoplasm, EC 3.1.3.-, 3.1.3.36
   H2O + 1-phosphatidyl-1D-myo-inositol 3,5-bisphosphate (1-18:0, 2-18:1) → phosphate + 1-phosphatidyl-1D-myo-inositol 3-phosphate (1-18:0, 2-18:1)  (cytoplasm)
   Genes: INP52 [W0TEM2_KLUMD] or INP53 [YOR109W]

158. PI 3-P phosphatase (1-18:0, 2-18:1), cytoplasm, EC 3.1.3.-, 3.1.3.36, 3.1.3.64
   H2O + 1-phosphatidyl-1D-myo-inositol 3-phosphate (1-18:0, 2-18:1) → phosphate + 1-phosphatidyl-1D-myo-inositol (1-18:0, 2-18:1)  (cytoplasm)
   Genes: YMR1 [W0TF20_KLUMD] or INP52 [W0TEM2_KLUMD] or INP53 [YOR109W]

159. PI 3,5-P2 phosphatase (1-18:1, 2-18:1), cytoplasm, EC 3.1.3.-, 3.1.3.36
   H2O + 1-phosphatidyl-1D-myo-inositol 3,5-bisphosphate (1-18:1, 2-18:1) → phosphate + 1-phosphatidyl-1D-myo-inositol 3-phosphate (1-18:1, 2-18:1)  (cytoplasm)
   Genes: INP52 [W0TEM2_KLUMD] or INP53 [YOR109W]

160. PI 3-P phosphatase (1-18:1, 2-18:1), cytoplasm, EC 3.1.3.-, 3.1.3.36, 3.1.3.64
   H2O + 1-phosphatidyl-1D-myo-inositol 3-phosphate (1-18:1, 2-18:1) → phosphate + 1-phosphatidyl-1D-myo-inositol (1-18:1, 2-18:1)  (cytoplasm)
   Genes: YMR1 [W0TF20_KLUMD] or INP52 [W0TEM2_KLUMD] or INP53 [YOR109W]

161. PI 4,5-P2 phosphatase (1-16:0, 2-16:1), cytoplasm, EC 3.1.3.-, 3.1.3.36
   H2O + 1-phosphatidyl-1D-myo-inositol 4,5-bisphosphate (1-16:0, 2-16:1) → phosphate + 1-phosphatidyl-1D-myo-inositol 4-phosphate (1-16:0, 2-16:1)  (cytoplasm)
   Genes: INP51 [YIL002C] or INP52 [W0TEM2_KLUMD] or INP53 [YOR109W]

162. PI 4-P phosphatase (1-16:0, 2-16:1), cytoplasm, EC 3.1.3.-, 3.1.3.36
   H2O + 1-phosphatidyl-1D-myo-inositol 4-phosphate (1-16:0, 2-16:1) → phosphate + 1-phosphatidyl-1D-myo-inositol (1-16:0, 2-16:1)  (cytoplasm)
   Genes: INP52 [W0TEM2_KLUMD] or INP53 [YOR109W]

163. PI 4,5-P2 phosphatase (1-16:1, 2-16:1), cytoplasm, EC 3.1.3.-, 3.1.3.36
   H2O + 1-phosphatidyl-1D-myo-inositol 4,5-bisphosphate (1-16:1, 2-16:1) → phosphate + 1-phosphatidyl-1D-myo-inositol 4-phosphate (1-16:1, 2-16:1)  (cytoplasm)
   Genes: INP51 [YIL002C] or INP52 [W0TEM2_KLUMD] or INP53 [YOR109W]

164. PI 4-P phosphatase (1-16:1, 2-16:1), cytoplasm, EC 3.1.3.-, 3.1.3.36
   H2O + 1-phosphatidyl-1D-myo-inositol 4-phosphate (1-16:1, 2-16:1) → phosphate + 1-phosphatidyl-1D-myo-inositol (1-16:1, 2-16:1)  (cytoplasm)
   Genes: INP52 [W0TEM2_KLUMD] or INP53 [YOR109W]

165. PI 4,5-P2 phosphatase (1-18:0, 2-16:1), cytoplasm, EC 3.1.3.-, 3.1.3.36
   H2O + 1-phosphatidyl-1D-myo-inositol 4,5-bisphosphate (1-18:0, 2-16:1) → phosphate + 1-phosphatidyl-1D-myo-inositol 4-phosphate (1-18:0, 2-16:1)  (cytoplasm)
   Genes: INP51 [YIL002C] or INP52 [W0TEM2_KLUMD] or INP53 [YOR109W]

166. PI 4-P phosphatase (1-18:0, 2-16:1), cytoplasm, EC 3.1.3.-, 3.1.3.36
   H2O + 1-phosphatidyl-1D-myo-inositol 4-phosphate (1-18:0, 2-16:1) → phosphate + 1-phosphatidyl-1D-myo-inositol (1-18:0, 2-16:1)  (cytoplasm)
   Genes: INP52 [W0TEM2_KLUMD] or INP53 [YOR109W]

167. PI 4,5-P2 phosphatase (1-18:1, 2-16:1), cytoplasm, EC 3.1.3.-, 3.1.3.36
   H2O + 1-phosphatidyl-1D-myo-inositol 4,5-bisphosphate (1-18:1, 2-16:1) → phosphate + 1-phosphatidyl-1D-myo-inositol 4-phosphate (1-18:1, 2-16:1)  (cytoplasm)
   Genes: INP51 [YIL002C] or INP52 [W0TEM2_KLUMD] or INP53 [YOR109W]

168. PI 4-P phosphatase (1-18:1, 2-16:1), cytoplasm, EC 3.1.3.-, 3.1.3.36
   H2O + 1-phosphatidyl-1D-myo-inositol 4-phosphate (1-18:1, 2-16:1) → phosphate + 1-phosphatidyl-1D-myo-inositol (1-18:1, 2-16:1)  (cytoplasm)
   Genes: INP52 [W0TEM2_KLUMD] or INP53 [YOR109W]

169. PI 4,5-P2 phosphatase (1-16:0, 2-18:1), cytoplasm, EC 3.1.3.-, 3.1.3.36
   H2O + 1-phosphatidyl-1D-myo-inositol 4,5-bisphosphate (1-16:0, 2-18:1) → phosphate + 1-phosphatidyl-1D-myo-inositol 4-phosphate (1-16:0, 2-18:1)  (cytoplasm)
   Genes: INP51 [YIL002C] or INP52 [W0TEM2_KLUMD] or INP53 [YOR109W]

170. PI 4-P phosphatase (1-16:0, 2-18:1), cytoplasm, EC 3.1.3.-, 3.1.3.36
   H2O + 1-phosphatidyl-1D-myo-inositol 4-phosphate (1-16:0, 2-18:1) → phosphate + 1-phosphatidyl-1D-myo-inositol (1-16:0, 2-18:1)  (cytoplasm)
   Genes: INP52 [W0TEM2_KLUMD] or INP53 [YOR109W]

171. PI 4,5-P2 phosphatase (1-16:1, 2-18:1), cytoplasm, EC 3.1.3.-, 3.1.3.36
   H2O + 1-phosphatidyl-1D-myo-inositol 4,5-bisphosphate (1-16:1, 2-18:1) → phosphate + 1-phosphatidyl-1D-myo-inositol 4-phosphate (1-16:1, 2-18:1)  (cytoplasm)
   Genes: INP51 [YIL002C] or INP52 [W0TEM2_KLUMD] or INP53 [YOR109W]

172. PI 4-P phosphatase (1-16:1, 2-18:1), cytoplasm, EC 3.1.3.-, 3.1.3.36
   H2O + 1-phosphatidyl-1D-myo-inositol 4-phosphate (1-16:1, 2-18:1) → phosphate + 1-phosphatidyl-1D-myo-inositol (1-16:1, 2-18:1)  (cytoplasm)
   Genes: INP52 [W0TEM2_KLUMD] or INP53 [YOR109W]

173. PI 4,5-P2 phosphatase (1-18:0, 2-18:1), cytoplasm, EC 3.1.3.-, 3.1.3.36
   H2O + 1-phosphatidyl-1D-myo-inositol 4,5-bisphosphate (1-18:0, 2-18:1) → phosphate + 1-phosphatidyl-1D-myo-inositol 4-phosphate (1-18:0, 2-18:1)  (cytoplasm)
   Genes: INP51 [YIL002C] or INP52 [W0TEM2_KLUMD] or INP53 [YOR109W]

174. PI 4-P phosphatase (1-18:0, 2-18:1), cytoplasm, EC 3.1.3.-, 3.1.3.36
   H2O + 1-phosphatidyl-1D-myo-inositol 4-phosphate (1-18:0, 2-18:1) → phosphate + 1-phosphatidyl-1D-myo-inositol (1-18:0, 2-18:1)  (cytoplasm)
   Genes: INP52 [W0TEM2_KLUMD] or INP53 [YOR109W]

175. PI 4,5-P2 phosphatase (1-18:1, 2-18:1), cytoplasm, EC 3.1.3.-, 3.1.3.36
   H2O + 1-phosphatidyl-1D-myo-inositol 4,5-bisphosphate (1-18:1, 2-18:1) → phosphate + 1-phosphatidyl-1D-myo-inositol 4-phosphate (1-18:1, 2-18:1)  (cytoplasm)
   Genes: INP51 [YIL002C] or INP52 [W0TEM2_KLUMD] or INP53 [YOR109W]

176. PI 4-P phosphatase (1-18:1, 2-18:1), cytoplasm, EC 3.1.3.-, 3.1.3.36
   H2O + 1-phosphatidyl-1D-myo-inositol 4-phosphate (1-18:1, 2-18:1) → phosphate + 1-phosphatidyl-1D-myo-inositol (1-18:1, 2-18:1)  (cytoplasm)
   Genes: INP52 [W0TEM2_KLUMD] or INP53 [YOR109W]

177. PI 4,5-P2 phosphatase (1-16:0, 2-16:1), ER membrane, EC 3.1.3.36
   H2O + 1-phosphatidyl-1D-myo-inositol 4,5-bisphosphate (1-16:0, 2-16:1) → phosphate + 1-phosphatidyl-1D-myo-inositol 4-phosphate (1-16:0, 2-16:1)  (endoplasmic reticulum membrane)
   Genes: INP54 [W0TD54_KLUMD]

178. PI 4-P phosphatase (1-16:0, 2-16:1), ER membrane, EC 3.1.3.-
   H2O + 1-phosphatidyl-1D-myo-inositol 4-phosphate (1-16:0, 2-16:1) → phosphate + 1-phosphatidyl-1D-myo-inositol (1-16:0, 2-16:1)  (endoplasmic reticulum membrane)
   Genes: SAC1 [W0T8G6_KLUMD]

179. PI 4,5-P2 phosphatase (1-16:1, 2-16:1), ER membrane, EC 3.1.3.36
   H2O + 1-phosphatidyl-1D-myo-inositol 4,5-bisphosphate (1-16:1, 2-16:1) → phosphate + 1-phosphatidyl-1D-myo-inositol 4-phosphate (1-16:1, 2-16:1)  (endoplasmic reticulum membrane)
   Genes: INP54 [W0TD54_KLUMD]

180. PI 4-P phosphatase (1-16:1, 2-16:1), ER membrane, EC 3.1.3.-
   H2O + 1-phosphatidyl-1D-myo-inositol 4-phosphate (1-16:1, 2-16:1) → phosphate + 1-phosphatidyl-1D-myo-inositol (1-16:1, 2-16:1)  (endoplasmic reticulum membrane)
   Genes: SAC1 [W0T8G6_KLUMD]

181. PI 4,5-P2 phosphatase (1-18:0, 2-16:1), ER membrane, EC 3.1.3.36
   H2O + 1-phosphatidyl-1D-myo-inositol 4,5-bisphosphate (1-18:0, 2-16:1) → phosphate + 1-phosphatidyl-1D-myo-inositol 4-phosphate (1-18:0, 2-16:1)  (endoplasmic reticulum membrane)
   Genes: INP54 [W0TD54_KLUMD]

182. PI 4-P phosphatase (1-18:0, 2-16:1), ER membrane, EC 3.1.3.-
   H2O + 1-phosphatidyl-1D-myo-inositol 4-phosphate (1-18:0, 2-16:1) → phosphate + 1-phosphatidyl-1D-myo-inositol (1-18:0, 2-16:1)  (endoplasmic reticulum membrane)
   Genes: SAC1 [W0T8G6_KLUMD]

183. PI 4,5-P2 phosphatase (1-18:1, 2-16:1), ER membrane, EC 3.1.3.36
   H2O + 1-phosphatidyl-1D-myo-inositol 4,5-bisphosphate (1-18:1, 2-16:1) → phosphate + 1-phosphatidyl-1D-myo-inositol 4-phosphate (1-18:1, 2-16:1)  (endoplasmic reticulum membrane)
   Genes: INP54 [W0TD54_KLUMD]

184. PI 4-P phosphatase (1-18:1, 2-16:1), ER membrane, EC 3.1.3.-
   H2O + 1-phosphatidyl-1D-myo-inositol 4-phosphate (1-18:1, 2-16:1) → phosphate + 1-phosphatidyl-1D-myo-inositol (1-18:1, 2-16:1)  (endoplasmic reticulum membrane)
   Genes: SAC1 [W0T8G6_KLUMD]

185. PI 4,5-P2 phosphatase (1-16:0, 2-18:1), ER membrane, EC 3.1.3.36
   H2O + 1-phosphatidyl-1D-myo-inositol 4,5-bisphosphate (1-16:0, 2-18:1) → phosphate + 1-phosphatidyl-1D-myo-inositol 4-phosphate (1-16:0, 2-18:1)  (endoplasmic reticulum membrane)
   Genes: INP54 [W0TD54_KLUMD]

186. PI 4-P phosphatase (1-16:0, 2-18:1), ER membrane, EC 3.1.3.-
   H2O + 1-phosphatidyl-1D-myo-inositol 4-phosphate (1-16:0, 2-18:1) → phosphate + 1-phosphatidyl-1D-myo-inositol (1-16:0, 2-18:1)  (endoplasmic reticulum membrane)
   Genes: SAC1 [W0T8G6_KLUMD]

187. PI 4,5-P2 phosphatase (1-16:1, 2-18:1), ER membrane, EC 3.1.3.36
   H2O + 1-phosphatidyl-1D-myo-inositol 4,5-bisphosphate (1-16:1, 2-18:1) → phosphate + 1-phosphatidyl-1D-myo-inositol 4-phosphate (1-16:1, 2-18:1)  (endoplasmic reticulum membrane)
   Genes: INP54 [W0TD54_KLUMD]

188. PI 4-P phosphatase (1-16:1, 2-18:1), ER membrane, EC 3.1.3.-
   H2O + 1-phosphatidyl-1D-myo-inositol 4-phosphate (1-16:1, 2-18:1) → phosphate + 1-phosphatidyl-1D-myo-inositol (1-16:1, 2-18:1)  (endoplasmic reticulum membrane)
   Genes: SAC1 [W0T8G6_KLUMD]

189. PI 4,5-P2 phosphatase (1-18:0, 2-18:1), ER membrane, EC 3.1.3.36
   H2O + 1-phosphatidyl-1D-myo-inositol 4,5-bisphosphate (1-18:0, 2-18:1) → phosphate + 1-phosphatidyl-1D-myo-inositol 4-phosphate (1-18:0, 2-18:1)  (endoplasmic reticulum membrane)
   Genes: INP54 [W0TD54_KLUMD]

190. PI 4-P phosphatase (1-18:0, 2-18:1), ER membrane, EC 3.1.3.-
   H2O + 1-phosphatidyl-1D-myo-inositol 4-phosphate (1-18:0, 2-18:1) → phosphate + 1-phosphatidyl-1D-myo-inositol (1-18:0, 2-18:1)  (endoplasmic reticulum membrane)
   Genes: SAC1 [W0T8G6_KLUMD]

191. PI 4,5-P2 phosphatase (1-18:1, 2-18:1), ER membrane, EC 3.1.3.36
   H2O + 1-phosphatidyl-1D-myo-inositol 4,5-bisphosphate (1-18:1, 2-18:1) → phosphate + 1-phosphatidyl-1D-myo-inositol 4-phosphate (1-18:1, 2-18:1)  (endoplasmic reticulum membrane)
   Genes: INP54 [W0TD54_KLUMD]

192. PI 4-P phosphatase (1-18:1, 2-18:1), ER membrane, EC 3.1.3.-
   H2O + 1-phosphatidyl-1D-myo-inositol 4-phosphate (1-18:1, 2-18:1) → phosphate + 1-phosphatidyl-1D-myo-inositol (1-18:1, 2-18:1)  (endoplasmic reticulum membrane)
   Genes: SAC1 [W0T8G6_KLUMD]

Subsystem: Inositol phosphate metabolism